Organism: Apophysomyces ossiformis. Proteins placed by automatic annotation (unreviewed entries).

Sub-pathway: L-alanine and anthranilate from L-kynurenine
Step 1 of 1: kynureninase (EC 3.7.1.3). Genes: BNA5 (EC973_003022, A0A8H7BY43)
  L-kynurenine + H2O = anthranilate + L-alanine + H(+) [RHEA:16813]
  3-hydroxy-L-kynurenine + H2O = 3-hydroxyanthranilate + L-alanine + H(+) [RHEA:25143]

Pathway: L-kynurenine degradation (amino-acid degradation) in Apophysomyces ossiformis.
